# Inositol phosphate metabolism - Bemisia tabaci (sweet potato whitefly)
KEGG pathway btab00562
Organism: Bemisia tabaci (sweet potato whitefly) (Eukaryotes > Animals > Insects > other Insecta)
The steps and any description are KEGG's general ones. This genome's genes are matched to them by orthology.
Class: Metabolism > Carbohydrate metabolism

## Inositol phosphate metabolism, PI=> PIP2 => Ins(1,4,5)P3 => Ins(1,3,4,5)P4 (module M00130, complete in this genome)
Step 1: 1-Phosphatidyl-D-myo-inositol => 1-Phosphatidyl-1D-myo-inositol 4-phosphate. ATP + 1-Phosphatidyl-D-myo-inositol <=> ADP + 1-Phosphatidyl-1D-myo-inositol 4-phosphate (R03361, EC 2.7.1.67). Catalysed by phosphatidylinositol 4-kinase A: Pi4KIIIalpha (109031622); phosphatidylinositol 4-kinase type 2: Pi4KIIalpha (109042435); phosphatidylinositol 4-kinase B: fwd (109041232).
Step 2: 1-Phosphatidyl-1D-myo-inositol 4-phosphate => 1-Phosphatidyl-D-myo-inositol 4,5-bisphosphate. ATP + 1-Phosphatidyl-1D-myo-inositol 4-phosphate <=> ADP + 1-Phosphatidyl-D-myo-inositol 4,5-bisphosphate (R03469, EC 2.7.1.68). Catalysed by 1-phosphatidylinositol-4-phosphate 5-kinase: PIP5K59B (109041670).
Step 3: 1-Phosphatidyl-D-myo-inositol 4,5-bisphosphate => D-myo-Inositol 1,4,5-trisphosphate. 1-Phosphatidyl-D-myo-inositol 4,5-bisphosphate + H2O <=> D-myo-Inositol 1,4,5-trisphosphate + 1,2-Diacyl-sn-glycerol (R03435, EC 3.1.4.11). Catalysed by phosphatidylinositol phospholipase C, gamma-1: sl (109035929); phosphatidylinositol phospholipase C, beta: norpA (109033056), Plc21C (109036382); phosphatidylinositol phospholipase C, epsilon: 109033369.
Step 4: D-myo-Inositol 1,4,5-trisphosphate => 1D-myo-Inositol 1,3,4,5-tetrakisphosphate. ATP + D-myo-Inositol 1,4,5-trisphosphate <=> ADP + 1D-myo-Inositol 1,3,4,5-tetrakisphosphate (R03433, EC 2.7.1.127). Catalysed by 1D-myo-inositol-triphosphate 3-kinase: IP3K2 (109030789), IP3K1 (109039288).

## Inositol phosphate metabolism, Ins(1,3,4)P3 => phytate (module M00132, complete in this genome)
Step 1: 1D-myo-Inositol 1,3,4-trisphosphate => 1D-myo-Inositol 1,3,4,6-tetrakisphosphate. ATP + 1D-myo-Inositol 1,3,4-trisphosphate <=> ADP + 1D-myo-Inositol 1,3,4,6-tetrakisphosphate (R03429, EC 2.7.1.159). Catalysed by inositol-1,3,4-trisphosphate 5/6-kinase / inositol-tetrakisphosphate 1-kinase: 109030649.
Step 2: 1D-myo-Inositol 1,3,4,6-tetrakisphosphate => 1D-myo-Inositol 1,3,4,5,6-pentakisphosphate. ATP + 1D-myo-Inositol 1,3,4,6-tetrakisphosphate <=> ADP + 1D-myo-Inositol 1,3,4,5,6-pentakisphosphate (R03478, EC 2.7.1.140). Catalysed by inositol-polyphosphate multikinase: Ipk2 (109033460).
Step 3: 1D-myo-Inositol 1,3,4,5,6-pentakisphosphate => Phytic acid. Phytic acid + ADP <=> 1D-myo-Inositol 1,3,4,5,6-pentakisphosphate + ATP (R05202, EC 2.7.1.158). Catalysed by inositol-pentakisphosphate 2-kinase: Ipk1 (109029862).

## Inositol phosphate metabolism, Ins(1,3,4,5)P4 => Ins(1,3,4)P3 => myo-inositol (module M00131, partly present)
Step 1: 1D-myo-Inositol 1,3,4,5-tetrakisphosphate => 1D-myo-Inositol 1,3,4-trisphosphate. 1D-myo-Inositol 1,3,4,5-tetrakisphosphate + H2O <=> 1D-myo-Inositol 1,3,4-trisphosphate + Orthophosphate (R03430, EC 3.1.3.56). Catalysed by inositol polyphosphate 5-phosphatase INPP5A: 5PtaseI (109031743).
Step 2: 1D-myo-Inositol 1,3,4-trisphosphate => D-myo-Inositol 3,4-bisphosphate. 1D-myo-Inositol 1,3,4-trisphosphate + H2O <=> D-myo-Inositol 3,4-bisphosphate + Orthophosphate (R03427, EC 3.1.3.57). Catalysed by inositol polyphosphate 1-phosphatase: Ipp (109033272).
Step 3: D-myo-Inositol 3,4-bisphosphate => 1D-myo-Inositol 3-phosphate. Reaction R04372. No gene is listed for this step.
Step 4: 1D-myo-Inositol 3-phosphate => myo-Inositol. 1D-myo-Inositol 3-phosphate + H2O <=> myo-Inositol + Orthophosphate (R01187, EC 3.1.3.25). Catalysed by myo-inositol-1(or 4)-monophosphatase: 109033244, 109041842.

## Further reactions
1-Phosphatidyl-D-myo-inositol => Inositol 1-phosphate. 1-Phosphatidyl-D-myo-inositol + H2O <=> Inositol 1-phosphate + 1,2-Diacyl-sn-glycerol (R03332, EC 3.1.4.11). Catalysed by phosphatidylinositol phospholipase C, gamma-1: sl; phosphatidylinositol phospholipase C, beta: norpA, Plc21C; phosphatidylinositol phospholipase C, epsilon: 109033369.
Inositol 1-phosphate => myo-Inositol. Inositol 1-phosphate + H2O <=> myo-Inositol + Orthophosphate (R01185, EC 3.1.3.25). Catalysed by myo-inositol-1(or 4)-monophosphatase: 109033244, 109041842.
3-Oxopropanoate => Acetyl-CoA. 3-Oxopropanoate + CoA + NAD+ <=> Acetyl-CoA + CO2 + NADH + H+ (R00705, EC 1.2.1.18, 1.2.1.27). Catalysed by malonate-semialdehyde dehydrogenase (acetylating) / methylmalonate-semialdehyde dehydrogenase: 109035339.
3-Oxopropanoate => Acetyl-CoA. 3-Oxopropanoate + CoA + NADP+ <=> Acetyl-CoA + CO2 + NADPH + H+ (R00706, EC 1.2.1.18). Catalysed by malonate-semialdehyde dehydrogenase (acetylating) / methylmalonate-semialdehyde dehydrogenase: 109035339.
Glycerone phosphate => D-Glyceraldehyde 3-phosphate. D-Glyceraldehyde 3-phosphate <=> Glycerone phosphate (R01015, EC 5.3.1.1). Catalysed by triosephosphate isomerase (TIM): Tpi (109031093).
myo-Inositol => D-Glucuronate. myo-Inositol + Oxygen <=> D-Glucuronate + H2O (R01184, EC 1.13.99.1). Catalysed by inositol oxygenase: Miox (109038483).
myo-Inositol => 1-Phosphatidyl-D-myo-inositol. CDP-diacylglycerol + myo-Inositol <=> CMP + 1-Phosphatidyl-D-myo-inositol (R01802, EC 2.7.8.11). Catalysed by CDP-diacylglycerol--inositol 3-phosphatidyltransferase: Pis (109035616).
1-Phosphatidyl-D-myo-inositol => 1-Phosphatidyl-1D-myo-inositol 3-phosphate. ATP + 1-Phosphatidyl-D-myo-inositol <=> ADP + 1-Phosphatidyl-1D-myo-inositol 3-phosphate (R03362, EC 2.7.1.137, 2.7.1.154). Catalysed by phosphatidylinositol 3-kinase: Pi3K59F (109044022); phosphatidylinositol-4-phosphate 3-kinase: Pi3K68D (109042143).
1-Phosphatidyl-1D-myo-inositol 3-phosphate => 1-Phosphatidyl-D-myo-inositol. 1-Phosphatidyl-1D-myo-inositol 3-phosphate + H2O <=> 1-Phosphatidyl-D-myo-inositol + Orthophosphate (R03363, EC 3.1.3.67). Catalysed by phosphatidylinositol-3,4,5-trisphosphate 3-phosphatase and dual-specificity protein phosphatase PTEN: Pten (109039093).
Phosphatidylinositol-3,4,5-trisphosphate => 1-Phosphatidyl-D-myo-inositol 4,5-bisphosphate. Phosphatidylinositol-3,4,5-trisphosphate + H2O <=> 1-Phosphatidyl-D-myo-inositol 4,5-bisphosphate + Orthophosphate (R04513, EC 3.1.3.67). Catalysed by phosphatidylinositol-3,4,5-trisphosphate 3-phosphatase and dual-specificity protein phosphatase PTEN: Pten.
1-Phosphatidyl-D-myo-inositol 4,5-bisphosphate => 1-Phosphatidyl-1D-myo-inositol 4-phosphate. 1-Phosphatidyl-D-myo-inositol 4,5-bisphosphate + H2O <=> 1-Phosphatidyl-1D-myo-inositol 4-phosphate + Orthophosphate (R04404, EC 3.1.3.36). Catalysed by inositol polyphosphate 5-phosphatase INPP5B/F: Ocrl (109035116); inositol polyphosphate 5-phosphatase INPP5E: INPP5E (109042302); synaptojanin: Synj (109036368).
1-Phosphatidyl-1D-myo-inositol 4-phosphate => 1-Phosphatidyl-1D-myo-inositol 3,4-bisphosphate. ATP + 1-Phosphatidyl-1D-myo-inositol 4-phosphate <=> ADP + 1-Phosphatidyl-1D-myo-inositol 3,4-bisphosphate (R05795, EC 2.7.1.154). Catalysed by phosphatidylinositol-4-phosphate 3-kinase: Pi3K68D.
1-Phosphatidyl-1D-myo-inositol 3-phosphate => 1-Phosphatidyl-1D-myo-inositol 3,5-bisphosphate. ATP + 1-Phosphatidyl-1D-myo-inositol 3-phosphate <=> ADP + 1-Phosphatidyl-1D-myo-inositol 3,5-bisphosphate (R05802, EC 2.7.1.150). Catalysed by 1-phosphatidylinositol-3-phosphate 5-kinase: fab1 (109035024).
1-Phosphatidyl-1D-myo-inositol 3,5-bisphosphate => 1-Phosphatidyl-1D-myo-inositol 5-phosphate. 1-Phosphatidyl-1D-myo-inositol 3,5-bisphosphate + H2O <=> 1-Phosphatidyl-1D-myo-inositol 5-phosphate + Orthophosphate (R10928, EC 3.1.3.95). Catalysed by myotubularin-related protein 1/2: 109031820; myotubularin-related protein 3/4: 109039800; myotubularin-related protein 6/7/8: Mtmr6 (109031409); myotubularin-related protein 14: EDTP (109033249).
1-Phosphatidyl-1D-myo-inositol 5-phosphate => 1-Phosphatidyl-D-myo-inositol 4,5-bisphosphate. ATP + 1-Phosphatidyl-1D-myo-inositol 5-phosphate <=> ADP + 1-Phosphatidyl-D-myo-inositol 4,5-bisphosphate (R05803, EC 2.7.1.149). Catalysed by 1-phosphatidylinositol-5-phosphate 4-kinase: PIP4K (109040310).
1-Phosphatidyl-D-myo-inositol 4,5-bisphosphate => Phosphatidylinositol-3,4,5-trisphosphate. ATP + 1-Phosphatidyl-D-myo-inositol 4,5-bisphosphate <=> ADP + Phosphatidylinositol-3,4,5-trisphosphate (R04545, EC 2.7.1.153). Catalysed by phosphatidylinositol-4,5-bisphosphate 3-kinase catalytic subunit alpha/beta/delta: Pi3K92E (109034225).
Phosphatidylinositol-3,4,5-trisphosphate => 1-Phosphatidyl-1D-myo-inositol 3,4-bisphosphate. Phosphatidylinositol-3,4,5-trisphosphate + H2O <=> 1-Phosphatidyl-1D-myo-inositol 3,4-bisphosphate + Orthophosphate (R09827, EC 3.1.3.36). Catalysed by inositol polyphosphate 5-phosphatase INPP5B/F: Ocrl; inositol polyphosphate 5-phosphatase INPP5E: INPP5E; synaptojanin: Synj.
1-Phosphatidyl-1D-myo-inositol 3,5-bisphosphate => 1-Phosphatidyl-1D-myo-inositol 3-phosphate. 1-Phosphatidyl-1D-myo-inositol 3,5-bisphosphate + H2O <=> 1-Phosphatidyl-1D-myo-inositol 3-phosphate + Orthophosphate (R12124, EC 3.1.3.-). Catalysed by phosphatidylinositol 3,5-bisphosphate 5-phosphatase: FIG4 (109037675).
1-Phosphatidyl-1D-myo-inositol 4-phosphate => 1-Phosphatidyl-D-myo-inositol. 1-Phosphatidyl-1D-myo-inositol 4-phosphate + H2O <=> 1-Phosphatidyl-D-myo-inositol + Orthophosphate (R11680, EC 3.1.3.-). Catalysed by phosphatidylinositol 4-phosphatase: Sac1 (109032983); phosphatidylinositol 4-phosphatase: sp3 (109033819).
D-myo-Inositol 1,4,5-trisphosphate => 1D-myo-Inositol 1,4-bisphosphate. D-myo-Inositol 1,4,5-trisphosphate + H2O <=> 1D-myo-Inositol 1,4-bisphosphate + Orthophosphate (R03394, EC 3.1.3.56). Catalysed by inositol polyphosphate 5-phosphatase INPP5A: 5PtaseI.
1D-myo-Inositol 1,4-bisphosphate => myo-Inositol 4-phosphate. 1D-myo-Inositol 1,4-bisphosphate + H2O <=> myo-Inositol 4-phosphate + Orthophosphate (R03393, EC 3.1.3.57). Catalysed by inositol polyphosphate 1-phosphatase: Ipp.
myo-Inositol 4-phosphate => myo-Inositol. myo-Inositol 4-phosphate + H2O <=> myo-Inositol + Orthophosphate (R01186, EC 3.1.3.25). Catalysed by myo-inositol-1(or 4)-monophosphatase: 109033244, 109041842.
D-myo-Inositol 1,4,5-trisphosphate => 1D-myo-Inositol 1,4,5,6-tetrakisphosphate. ATP + D-myo-Inositol 1,4,5-trisphosphate <=> ADP + 1D-myo-Inositol 1,4,5,6-tetrakisphosphate (R05800, EC 2.7.1.151). Catalysed by inositol-polyphosphate multikinase: Ipk2.
1D-myo-Inositol 1,4,5,6-tetrakisphosphate => 1D-myo-Inositol 1,3,4,5,6-pentakisphosphate. ATP + 1D-myo-Inositol 1,4,5,6-tetrakisphosphate <=> ADP + 1D-myo-Inositol 1,3,4,5,6-pentakisphosphate (R05801, EC 2.7.1.151). Catalysed by inositol-polyphosphate multikinase: Ipk2.
1D-myo-Inositol 1,3,4,5-tetrakisphosphate => D-myo-Inositol 1,4,5-trisphosphate. 1D-myo-Inositol 1,3,4,5-tetrakisphosphate + H2O <=> D-myo-Inositol 1,4,5-trisphosphate + Orthophosphate (R03434, EC 3.1.3.62). Catalysed by multiple inositol-polyphosphate phosphatase / 2,3-bisphosphoglycerate 3-phosphatase: Mipp1 (109037275), Mipp2 (109044018).
1D-myo-Inositol 1,3,4-trisphosphate => 1D-myo-Inositol 1,3,4,5-tetrakisphosphate. ATP + 1D-myo-Inositol 1,3,4-trisphosphate <=> ADP + 1D-myo-Inositol 1,3,4,5-tetrakisphosphate (R03428, EC 2.7.1.159). Catalysed by inositol-1,3,4-trisphosphate 5/6-kinase / inositol-tetrakisphosphate 1-kinase: 109030649.
Phytic acid => 1-Diphosinositol pentakisphosphate. ATP + Phytic acid <=> ADP + 1-Diphosinositol pentakisphosphate (R05799, EC 2.7.4.24). Catalysed by inositol-hexakisphosphate/diphosphoinositol-pentakisphosphate 1-kinase: l(1)G0196 (109034361).
1-Diphosinositol pentakisphosphate => 1D-myo-Inositol 1,5-bis(diphosphate) 2,3,4,6-tetrakisphosphate. ATP + 1-Diphosinositol pentakisphosphate <=> ADP + 1D-myo-Inositol 1,5-bis(diphosphate) 2,3,4,6-tetrakisphosphate (R10548, EC 2.7.4.21). Catalysed by inositol-hexakisphosphate 5-kinase: Ip6k (109043886).
Phytic acid => 5-PP-InsP5. ATP + Phytic acid <=> ADP + 5-PP-InsP5 (R09087, EC 2.7.4.21). Catalysed by inositol-hexakisphosphate 5-kinase: Ip6k.
5-PP-InsP5 => 1D-myo-Inositol 1,5-bis(diphosphate) 2,3,4,6-tetrakisphosphate. ATP + 5-PP-InsP5 <=> ADP + 1D-myo-Inositol 1,5-bis(diphosphate) 2,3,4,6-tetrakisphosphate (R08964, EC 2.7.4.24). Catalysed by inositol-hexakisphosphate/diphosphoinositol-pentakisphosphate 1-kinase: l(1)G0196.
1D-myo-Inositol 3,4,5,6-tetrakisphosphate <=> 1D-myo-Inositol 1,3,4,5,6-pentakisphosphate. ATP + 1D-myo-Inositol 3,4,5,6-tetrakisphosphate <=> ADP + 1D-myo-Inositol 1,3,4,5,6-pentakisphosphate (R03479, EC 2.7.1.134). Catalysed by inositol-1,3,4-trisphosphate 5/6-kinase / inositol-tetrakisphosphate 1-kinase: 109030649.
D-Glucose 6-phosphate <=> 1D-myo-Inositol 3-phosphate (R07324, EC 5.5.1.4). Catalysed by myo-inositol-1-phosphate synthase: 109033524, 109037998.

## Modules complete in this genome
Inositol phosphate metabolism, PI=> PIP2 => Ins(1,4,5)P3 => Ins(1,3,4,5)P4 (M00130)
Inositol phosphate metabolism, Ins(1,3,4)P3 => phytate (M00132)
